GMP biosynthesis in Vitrella brassicaformis

Class: Purine metabolism. Proteins placed by automatic annotation (unreviewed entries).

Other members. Genes: Vbra_4879 (A0A0G4EE76)
